Pentose phosphate pathway in Lacimicrobium alkaliphilum YelD216

Genome GCF_001466725.1 (Gammaproteobacteria); 7 of 8 orthologous groups present.

- Zwf, Glucose-6-phosphate dehydrogenase (COG0364; EC 1.1.1.49): AT746_RS07985 (WP_062478805.1, 499 aa)
- Pgl, 6-phosphogluconolactonase (COG0363; EC 3.1.1.31): AT746_RS07990 (WP_062478808.1, 228 aa)
- Gnd, 6-phosphogluconate dehydrogenase (COG0362; EC 1.1.1.44): AT746_RS08035 (WP_062478834.1, 510 aa)
- Rpe, Ribulose-5-phosphate 3-epimerase (COG0036; EC 5.1.3.1): AT746_RS17890 (WP_062483237.1, 222 aa)
- RpiA, Ribose 5-phosphate isomerase A (COG0120; EC 5.3.1.6): AT746_RS15360 (WP_062481960.1, 218 aa)
- TktA, Transketolase (COG0021; EC 2.2.1.1): AT746_RS15755 (WP_062482154.1, 670 aa), AT746_RS16930 (WP_062482812.1, 665 aa)
- TalB, Transaldolase (COG0176; EC 2.2.1.2): AT746_RS15910 (WP_062482237.1, 317 aa), AT746_RS16925 (WP_062482808.1, 315 aa)
Not found in this genome: RpiB (COG0698)
